Organism: Paenimyroides tangerinum. Proteins placed by automatic annotation (unreviewed entries).

Sub-pathway: GDP-L-fucose from GDP-alpha-D-mannose
Step 2 of 2: GDP-L-fucose synthase (EC 1.1.1.271). Genes: fcl (EG240_11255, A0A3P3W6J3)
  GDP-beta-L-fucose + NADP(+) = GDP-4-dehydro-alpha-D-rhamnose + NADPH + H(+) [RHEA:18885]

Pathway: GDP-L-fucose biosynthesis via de novo pathway (nucleotide-sugar biosynthesis) in Paenimyroides tangerinum.
